L-tryptophan biosynthesis in Collimonas arenae

Class: Amino-acid biosynthesis. Proteins placed by automatic annotation (unreviewed entries).

Sub-pathway: L-tryptophan from chorismate
Step 1 of 5: anthranilate synthase (EC 4.1.3.27). Genes: trpE (LT85_0772, A0A0A1FAN7), trpE (CAter282_0658, A0A127PLH1)
  chorismate + L-glutamine = anthranilate + pyruvate + L-glutamate + H(+) [RHEA:21732]
Step 2 of 5: anthranilate phosphoribosyltransferase (EC 2.4.2.18). Genes: trpD (LT85_0770, A0A0A1F811), trpD (CAter282_0656, A0A127PMC1)
  N-(5-phospho-beta-D-ribosyl)anthranilate + diphosphate = 5-phospho-alpha-D-ribose 1-diphosphate + anthranilate [RHEA:11768]
Step 3 of 5: phosphoribosylanthranilate isomerase (EC 5.3.1.24). Genes: trpF (LT85_2747, A0A0A1FDN5), trpF (CAter282_2534, A0A127QJQ9)
  N-(5-phospho-beta-D-ribosyl)anthranilate = 1-(2-carboxyphenylamino)-1-deoxy-D-ribulose 5-phosphate [RHEA:21540]
Step 4 of 5: indole-3-glycerol-phosphate synthase (EC 4.1.1.48). Genes: trpC (LT85_0769, A0A0A1F8D2), trpC (CAter282_0655, A0A127QEG5)
  1-(2-carboxyphenylamino)-1-deoxy-D-ribulose 5-phosphate + H(+) = (1S,2R)-1-C-(indol-3-yl)glycerol 3-phosphate + CO2 + H2O [RHEA:23476]
Step 5 of 5: tryptophan synthase (EC 4.2.1.20). Genes: trpA (LT85_2745, A0A0A1FAY3), trpB (LT85_2746, A0A0A1FE30), trpA (CAter282_2532, A0A127PRI1), trpB (CAter282_2533, A0A127PRL2)
  (1S,2R)-1-C-(indol-3-yl)glycerol 3-phosphate + L-serine = D-glyceraldehyde 3-phosphate + L-tryptophan + H2O [RHEA:10532]
